# Chromatin organisation > DNA methylation > ROS1-mediated DNA demethylation > ROS1-recruitment complex > transposon-derived factor HDP1

Organism: Oropetium thomaeum
Source: MapMan bin assignment (PLAZA 5.0)

Genes assigned to this bin (1):
- Ot_Chr6_g01748

Identifier: 12.5.3.2.4
Parent bin: Chromatin organisation > DNA methylation > ROS1-mediated DNA demethylation > ROS1-recruitment complex
